A KEGG organism pathway
Organism: Brenneria izadpanahii (Prokaryotes > Bacteria > Enterobacteria > Brenneria)
Derived from the reference map by orthology, which does not show that the pathway is active here.

[Reaction sequence 1]
1) D-Glucose 1-phosphate => dTDP-glucose. dTTP + D-Glucose 1-phosphate <=> Diphosphate + dTDP-glucose (R02328, EC 2.7.7.24). Catalysed by glucose-1-phosphate thymidylyltransferase: rfbA (HC231_16220).
2) dTDP-glucose => dTDP-4-oxo-6-deoxy-D-glucose. dTDP-glucose <=> dTDP-4-oxo-6-deoxy-D-glucose + H2O (R06513, EC 4.2.1.46). Catalysed by dTDP-glucose 4,6-dehydratase: rffG (HC231_16225), rffG (HC231_01295).
3) dTDP-4-oxo-6-deoxy-D-glucose <=> dTDP-4-dehydro-beta-L-rhamnose (R06514, EC 5.1.3.13). Catalysed by dTDP-4-dehydrorhamnose 3,5-epimerase: rfbC (HC231_16215).
4) dTDP-4-dehydro-beta-L-rhamnose => dTDP-L-rhamnose. dTDP-L-rhamnose + NADP+ <=> dTDP-4-dehydro-beta-L-rhamnose + NADPH + H+ (R02777, EC 1.1.1.133). Catalysed by dTDP-4-dehydrorhamnose reductase: rfbD (HC231_16210).

[Further reactions]
D-Glucose 1-phosphate <=> D-Glucose 6-phosphate (R08639, EC 5.4.2.2). Catalysed by phosphoglucomutase: pgm (HC231_16635).
1D-myo-Inositol 3-phosphate => myo-Inositol. 1D-myo-Inositol 3-phosphate + H2O <=> myo-Inositol + Orthophosphate (R01187, EC 3.1.3.25). Catalysed by myo-inositol-1(or 4)-monophosphatase: suhB (HC231_05955), HC231_06340.
myo-Inositol => 2,4,6/3,5-Pentahydroxycyclohexanone. myo-Inositol + NAD+ <=> 2,4,6/3,5-Pentahydroxycyclohexanone + NADH + H+ (R01183, EC 1.1.1.18). Catalysed by myo-inositol 2-dehydrogenase / D-chiro-inositol 1-dehydrogenase: iolG (HC231_07640), HC231_14600, iolG (HC231_14640), HC231_14650.
D-Glucose => D-Glucose 6-phosphate. ATP + D-Glucose <=> ADP + D-Glucose 6-phosphate (R00299, EC 2.7.1.2). Catalysed by glucokinase: glk (HC231_00195).

The pathway described above: Streptomycin biosynthesis - Brenneria izadpanahii
KEGG pathway biz00521
Class: Metabolism > Biosynthesis of other secondary metabolites

[Modules complete in this genome]
dTDP-L-Rha biosynthesis, Glc-1P => dTDP-L-Rha (M00793)
